Organism: Marchantia polymorpha
Source: MapMan bin assignment (PLAZA 5.0)

Genes assigned to this bin (1):
- Mapoly0055s0054

MapMan bin: Chromatin organisation > post-translational histone modification > histone acetylation > NuA4 histone acetyltransferase complex > Piccolo module > component EAF6
Identifier: 12.3.1.1.1.2
Parent bin: Chromatin organisation > post-translational histone modification > histone acetylation > NuA4 histone acetyltransferase complex > Piccolo module
